Clusters of the STRING functional association network
Organism: Pan troglodytes

Activation of C3 and C5, and Response to symbiont: CFH, C4BPA, C3, CFP, CFD, CFI, LOC462577, LOC100616513, C4BPB, LOC743313, C2
Response to symbiont, and Classical-complement-pathway C3/C5 convertase complex: C4BPA, CFI, LOC462577, LOC100616513, C4BPB, LOC743313
Alternative complement activation, and Classical-complement-pathway C3/C5 convertase complex: CFH, C3, CFP, CFD, C2
Haptoglobin-hemoglobin complex: HBB, HBE1, ENSPTRP00000012856, HBZ, AHSP, HBM, HBG1, HBD, CK820_G0040173, HBG2, HPR, ENSPTRP00000066400, HP, HBA1, HBQ1, HBA2
Hemoglobin complex: HBE1, ENSPTRP00000012856, HBZ, AHSP, HBM, HBG1, HBD, HBG2, ENSPTRP00000066400, HBQ1
Hemoglobin, beta-type, and Globin: HBE1, ENSPTRP00000012856, HBZ, HBG1, HBG2
Haptoglobin-hemoglobin complex: HBB, CK820_G0040173, HPR, HP, HBA1, HBA2
Peptidase S1A, HAT/DESC1, and Keratin type II head: TMPRSS11D, TMPRSS11A, TMPRSS11E, LOC738560, KRT3
High-density lipoprotein particle, and Assembly of active LPL and LIPC lipase complexes: ANGPTL3, APCS, CRP, ANGPTL1, SAA4, SAA2, APOA5, APOA4, APOA1, APOF, LCAT, ASGR1, APOH, ANGPTL4, NCEH1, ATP10D, APOM, PON1, PON2, LPL, CLU, ORM2, APOC3, NPC1L1, SAA1, SAAL1, APOC4, APOB, APOE, ASGR2, ANGPTL8, APOC1A, APOA2, APOC1, ENSPTRP00000072249, GPIHBP1, APOC3-2, SCARB1, IL6-2, ENSPTRP00000080550, CETP, LMF1, ENSPTRP00000091066, CLDN9-2
High-density lipoprotein particle, and Assembly of active LPL and LIPC lipase complexes: ANGPTL3, APCS, CRP, ANGPTL1, SAA2, APOA5, APOA4, APOA1, APOF, LCAT, APOH, ANGPTL4, APOM, PON1, LPL, CLU, ORM2, APOC3, SAA1, APOC4, APOB, APOE, ANGPTL8, APOC1A, APOA2, APOC1, ENSPTRP00000072249, GPIHBP1, APOC3-2, IL6-2, ENSPTRP00000080550, CETP, LMF1, ENSPTRP00000091066
High-density lipoprotein particle: APCS, CRP, SAA2, APOA5, APOA4, APOA1, APOF, LCAT, APOH, APOM, PON1, CLU, ORM2, APOC3, SAA1, APOC4, APOB, APOE, APOC1A, APOA2, APOC1, ENSPTRP00000072249, APOC3-2, IL6-2, ENSPTRP00000080550, CETP, ENSPTRP00000091066
High-density lipoprotein particle: APOA5, APOA4, APOA1, APOF, LCAT, APOH, APOM, PON1, CLU, APOC3, APOC4, APOB, APOE, APOC1A, APOA2, APOC1, ENSPTRP00000072249, APOC3-2, ENSPTRP00000080550, CETP, ENSPTRP00000091066
Chylomicron, and Apolipoprotein C-I: APOA5, APOA4, APOA1, LCAT, APOH, APOM, APOC3, APOC4, APOB, APOE, APOC1A, APOA2, APOC1, ENSPTRP00000072249, APOC3-2, ENSPTRP00000091066
Chylomicron remodeling: APOA4, APOC3, APOC4, APOB, APOE, APOA2, APOC1, ENSPTRP00000072249, APOC3-2, ENSPTRP00000091066
Intermediate-density lipoprotein particle: APOC4, APOB, APOE, APOA2, APOC3-2
Mixed, incl. Ras GTPase GNL1-like, and ZN622/Rei1/Reh1, zinc finger C2H2-type: EIF6, ZNF622, PA2G4, LSG1, NMD3
Pentaxin, conserved site, and Glucagon secretion: APCS, CRP, SAA2, ORM2, IL6-2
Assembly of active LPL and LIPC lipase complexes: ANGPTL3, ANGPTL4, LPL, ANGPTL8, GPIHBP1, LMF1
Mixed, incl. Asialoglycoprotein receptor activity, and Acute phase: SAA4, ASGR1, NCEH1, ATP10D, SAAL1, ASGR2
Platelet dense granule, and Inter-alpha-trypsin inhibitor heavy chain, C-terminal: GLIS1, CLEC3B, CDC37L1, ITIH1, SPP2, ENSPTRP00000076674
Mixed, incl. Neutrophil extravasation, and Glycoside hydrolase family 22 domain: FCER1A, SLC45A3, LOC736064, MS4A2, MMP8, RNASE6, CTSG, EPX, MPO, ELANE, PRTN3, AZU1, BPI, CAMP, CPA3, DEFA4, CEACAM8, LOC742388, LYZ, LOC450382, RNASE2, MS4A3, CD177, CEACAM19, CEACAM7
Mixed, incl. Neutrophil extravasation, and Glycoside hydrolase family 22 domain: LOC736064, MMP8, CTSG, MPO, ELANE, PRTN3, AZU1, BPI, CAMP, DEFA4, CEACAM8, LOC742388, LYZ, LOC450382, MS4A3, CD177, CEACAM19, CEACAM7
Mixed, incl. Neutrophil mediated cytotoxicity, and Events associated with phagocytolytic activity of PMN cells: MMP8, CTSG, MPO, ELANE, PRTN3, AZU1, BPI, CAMP, DEFA4, CEACAM8
Neutrophil mediated cytotoxicity, and Events associated with phagocytolytic activity of PMN cells: CTSG, MPO, ELANE, PRTN3, AZU1
Mixed, incl. IgE binding, and Pancreatic ribonuclease: FCER1A, SLC45A3, MS4A2, RNASE6, EPX, CPA3, RNASE2
Mixed, incl. TonB box, conserved site, and LEM3 (ligand-effect modulator 3) family / CDC50 family: PCDHB14, LOC739776, CCDC92B, FBXL21P, PZP
Mixed, incl. Glycoprotein Ib-IX-V complex, and Domain of unknown function (DUF4800): ANKRD26, VWF, NBEAL2, GP2, GP1BA, DEFB113, GP1BB, GP9, GTPBP1, GP5, GP6
Glycoprotein Ib-IX-V complex: VWF, GP1BA, GP1BB, GP9, GP5
Mixed, incl. Preribosome binding, and Pumilio-like repeats: RBM19, DDX56, NOP9, NVL, RBM34
Serine protease inhibitor complex, and Kringle domain: PRSS12, SPINK9, ENSPTRP00000063963, SERPINB8, SERPINB6
Mixed, incl. Carboxypeptidase A, carboxypeptidase domain, and Latexin: SMCP, CPO, LXN, CPA4, CPA5, ENSPTRP00000067301
Mixed, incl. Serine protease inhibitor, and Peptidase S1A, coagulation factor VII/IX/X/C/Z: PROZ, SERPINA10, ZIK1, WFDC12, TMEM42, ZDHHC3, ZNF251, OR1Q1, PNMA5, WFDC5, PNMA3, PROZ-2, ZNF426
PNMA, and Hematopoietic stem cell homeostasis: ZIK1, ZNF251, PNMA5, PNMA3, ZNF426
Mixed, incl. Secretoglobin, and Lamellar body: OR10R2, SFTPA1, SCGB1D1, SCGB2A1, SCGB2A2, SCGB1A1, ABCA3, NTSR2, F2RL2, F2RL1, SCGB3A2, SCGB1D2, MPEG1, FGL2, F2RL3, SCGB3A1, SCGB1D4, PRSS3, SFTPB, SFTPD, SFTPA2, FGL2-2, SFTPC
Mixed, incl. Lamellar body, and Protease-activated receptor: SFTPA1, SCGB1A1, ABCA3, F2RL2, F2RL1, SCGB3A2, FGL2, F2RL3, SCGB3A1, PRSS3, SFTPB, SFTPD, SFTPA2, SFTPC
Collectin, C-type lectin-like domain, and Alveolar lamellar body: SFTPA1, SFTPB, SFTPD, SFTPA2, SFTPC
Protease-activated receptor, and Regulation of macrophage antigen processing and presentation: F2RL2, F2RL1, FGL2, F2RL3, PRSS3
Secretoglobin: SCGB1D1, SCGB2A1, SCGB2A2, NTSR2, SCGB1D2, SCGB1D4
Mixed, incl. Muscle cell fate determination, and Positive regulation of fertilization: TMPRSS12, PRADC1, PRSS55, CCDC18, FAM170B, PRSS37, PRSS37-2, ENSPTRP00000087280
Mixed, incl. A1 adenosine receptor binding, and rRNA-processing protein Fcf1/Utp23: P2RY1, LYAR, PINX1, UTP23, NEXN, KRI1
